Fatty acid biosynthesis - Lactobacillus helveticus CNRZ32
KEGG pathway lhv00061
Organism: Lactobacillus helveticus CNRZ32 (Prokaryotes > Bacteria > Bacilli > Lactobacillus)
Projected from a reference pathway through KEGG orthologs, so not all of it need apply to this organism.
Class: Metabolism > Lipid metabolism

Fatty acid biosynthesis, elongation (module M00083, complete in this genome):
1. Acetyl-[acyl-carrier protein] + Malonyl-[acyl-carrier protein] => Acetoacetyl-[acp]. Acetyl-[acyl-carrier protein] + Malonyl-[acyl-carrier protein] <=> Acetoacetyl-[acp] + CO2 + Acyl-carrier protein (R04355, EC 2.3.1.179). Catalysed by 3-oxoacyl-[acyl-carrier-protein] synthase II: fabF (lhe_0287).
2. Acetoacetyl-[acp] <=> (3R)-3-Hydroxybutanoyl-[acyl-carrier protein]. (3R)-3-Hydroxybutanoyl-[acyl-carrier protein] + NADP+ <=> Acetoacetyl-[acp] + NADPH + H+ (R04533, EC 1.1.1.100). Catalysed by 3-oxoacyl-[acyl-carrier protein] reductase: fabG (lhe_0286), lhe_0677.
3. (3R)-3-Hydroxybutanoyl-[acyl-carrier protein] <=> But-2-enoyl-[acyl-carrier protein]. (3R)-3-Hydroxybutanoyl-[acyl-carrier protein] <=> But-2-enoyl-[acyl-carrier protein] + H2O (R04428, EC 4.2.1.59). Catalysed by 3-hydroxyacyl-[acyl-carrier-protein] dehydratase: fabZ1 (lhe_0281), fabZ2 (lhe_0289).
4. But-2-enoyl-[acyl-carrier protein] <=> Butyryl-[acp]. Butyryl-[acp] + NAD+ <=> But-2-enoyl-[acyl-carrier protein] + NADH + H+ (R04429, EC 1.3.1.9). Catalysed by enoyl-[acyl-carrier protein] reductase I: lhe_0293. Alternatively: Butyryl-[acp] + NADP+ <=> But-2-enoyl-[acyl-carrier protein] + NADPH + H+ (R04430, EC 1.3.1.10). Catalysed by enoyl-[acyl-carrier protein] reductase I: lhe_0293.
5. Butyryl-[acp] + Malonyl-[acyl-carrier protein] => 3-Oxohexanoyl-[acp]. Butyryl-[acp] + Malonyl-[acyl-carrier protein] <=> 3-Oxohexanoyl-[acp] + CO2 + Acyl-carrier protein (R04952, EC 2.3.1.179). Catalysed by 3-oxoacyl-[acyl-carrier-protein] synthase II: fabF.
6. 3-Oxohexanoyl-[acp] <=> (3R)-3-Hydroxyhexanoyl-[acyl-carrier protein]. (3R)-3-Hydroxyhexanoyl-[acyl-carrier protein] + NADP+ <=> 3-Oxohexanoyl-[acp] + NADPH + H+ (R04953, EC 1.1.1.100). Catalysed by 3-oxoacyl-[acyl-carrier protein] reductase: fabG, lhe_0677.
7. (3R)-3-Hydroxyhexanoyl-[acyl-carrier protein] <=> trans-Hex-2-enoyl-[acp]. (3R)-3-Hydroxyhexanoyl-[acyl-carrier protein] <=> trans-Hex-2-enoyl-[acp] + H2O (R04954, EC 4.2.1.59). Catalysed by 3-hydroxyacyl-[acyl-carrier-protein] dehydratase: fabZ1, fabZ2.
8. trans-Hex-2-enoyl-[acp] <=> Hexanoyl-[acp]. Hexanoyl-[acp] + NAD+ <=> trans-Hex-2-enoyl-[acp] + NADH + H+ (R04955, EC 1.3.1.9). Catalysed by enoyl-[acyl-carrier protein] reductase I: lhe_0293. Alternatively: Hexanoyl-[acp] + NADP+ <=> trans-Hex-2-enoyl-[acp] + NADPH + H+ (R04956, EC 1.3.1.10). Catalysed by enoyl-[acyl-carrier protein] reductase I: lhe_0293.
9. Hexanoyl-[acp] + Malonyl-[acyl-carrier protein] => 3-Oxooctanoyl-[acp]. Hexanoyl-[acp] + Malonyl-[acyl-carrier protein] <=> 3-Oxooctanoyl-[acp] + CO2 + Acyl-carrier protein (R04957, EC 2.3.1.179). Catalysed by 3-oxoacyl-[acyl-carrier-protein] synthase II: fabF.
10. 3-Oxooctanoyl-[acp] <=> (3R)-3-Hydroxyoctanoyl-[acyl-carrier protein]. (3R)-3-Hydroxyoctanoyl-[acyl-carrier protein] + NADP+ <=> 3-Oxooctanoyl-[acp] + NADPH + H+ (R04536, EC 1.1.1.100). Catalysed by 3-oxoacyl-[acyl-carrier protein] reductase: fabG, lhe_0677.
11. (3R)-3-Hydroxyoctanoyl-[acyl-carrier protein] <=> trans-Oct-2-enoyl-[acp]. (3R)-3-Hydroxyoctanoyl-[acyl-carrier protein] <=> trans-Oct-2-enoyl-[acp] + H2O (R04537, EC 4.2.1.59). Catalysed by 3-hydroxyacyl-[acyl-carrier-protein] dehydratase: fabZ1, fabZ2.
12. trans-Oct-2-enoyl-[acp] <=> Octanoyl-[acp]. Octanoyl-[acp] + NAD+ <=> trans-Oct-2-enoyl-[acp] + NADH + H+ (R04958, EC 1.3.1.9). Catalysed by enoyl-[acyl-carrier protein] reductase I: lhe_0293. Alternatively: Octanoyl-[acp] + NADP+ <=> trans-Oct-2-enoyl-[acp] + NADPH + H+ (R04959, EC 1.3.1.10). Catalysed by enoyl-[acyl-carrier protein] reductase I: lhe_0293.
13. Octanoyl-[acp] + Malonyl-[acyl-carrier protein] => 3-Oxodecanoyl-[acp]. Octanoyl-[acp] + Malonyl-[acyl-carrier protein] <=> 3-Oxodecanoyl-[acp] + CO2 + Acyl-carrier protein (R04960, EC 2.3.1.179). Catalysed by 3-oxoacyl-[acyl-carrier-protein] synthase II: fabF.
14. 3-Oxodecanoyl-[acp] <=> (3R)-3-Hydroxydecanoyl-[acyl-carrier protein]. (3R)-3-Hydroxydecanoyl-[acyl-carrier protein] + NADP+ <=> 3-Oxodecanoyl-[acp] + NADPH (R04534, EC 1.1.1.100). Catalysed by 3-oxoacyl-[acyl-carrier protein] reductase: fabG, lhe_0677.
15. (3R)-3-Hydroxydecanoyl-[acyl-carrier protein] <=> trans-Dec-2-enoyl-[acp]. (3R)-3-Hydroxydecanoyl-[acyl-carrier protein] <=> trans-Dec-2-enoyl-[acp] + H2O (R04535, EC 4.2.1.59). Catalysed by 3-hydroxyacyl-[acyl-carrier-protein] dehydratase: fabZ1, fabZ2.
16. trans-Dec-2-enoyl-[acp] <=> Decanoyl-[acp]. Decanoyl-[acp] + NAD+ <=> trans-Dec-2-enoyl-[acp] + NADH + H+ (R04961, EC 1.3.1.9). Catalysed by enoyl-[acyl-carrier protein] reductase I: lhe_0293. Alternatively: Decanoyl-[acp] + NADP+ <=> trans-Dec-2-enoyl-[acp] + NADPH + H+ (R04962, EC 1.3.1.10). Catalysed by enoyl-[acyl-carrier protein] reductase I: lhe_0293.
17. Decanoyl-[acp] + Malonyl-[acyl-carrier protein] => 3-Oxododecanoyl-[acp]. Decanoyl-[acp] + Malonyl-[acyl-carrier protein] <=> 3-Oxododecanoyl-[acp] + CO2 + Acyl-carrier protein (R04963, EC 2.3.1.179). Catalysed by 3-oxoacyl-[acyl-carrier-protein] synthase II: fabF.
18. 3-Oxododecanoyl-[acp] <=> (3R)-3-Hydroxydodecanoyl-[acyl-carrier protein]. (3R)-3-Hydroxydodecanoyl-[acyl-carrier protein] + NADP+ <=> 3-Oxododecanoyl-[acp] + NADPH + H+ (R04964, EC 1.1.1.100). Catalysed by 3-oxoacyl-[acyl-carrier protein] reductase: fabG, lhe_0677.
19. (3R)-3-Hydroxydodecanoyl-[acyl-carrier protein] <=> trans-Dodec-2-enoyl-[acp]. (3R)-3-Hydroxydodecanoyl-[acyl-carrier protein] <=> trans-Dodec-2-enoyl-[acp] + H2O (R04965, EC 4.2.1.59). Catalysed by 3-hydroxyacyl-[acyl-carrier-protein] dehydratase: fabZ1, fabZ2.
20. trans-Dodec-2-enoyl-[acp] <=> Dodecanoyl-[acyl-carrier protein]. Dodecanoyl-[acyl-carrier protein] + NAD+ <=> trans-Dodec-2-enoyl-[acp] + NADH + H+ (R04724, EC 1.3.1.9). Catalysed by enoyl-[acyl-carrier protein] reductase I: lhe_0293. Alternatively: Dodecanoyl-[acyl-carrier protein] + NADP+ <=> trans-Dodec-2-enoyl-[acp] + NADPH + H+ (R04725, EC 1.3.1.10). Catalysed by enoyl-[acyl-carrier protein] reductase I: lhe_0293.
21. Dodecanoyl-[acyl-carrier protein] + Malonyl-[acyl-carrier protein] => 3-Oxotetradecanoyl-[acp]. Dodecanoyl-[acyl-carrier protein] + Malonyl-[acyl-carrier protein] <=> 3-Oxotetradecanoyl-[acp] + CO2 + Acyl-carrier protein (R04726, EC 2.3.1.179). Catalysed by 3-oxoacyl-[acyl-carrier-protein] synthase II: fabF.
22. 3-Oxotetradecanoyl-[acp] <=> (3R)-3-Hydroxytetradecanoyl-[acyl-carrier protein]. (3R)-3-Hydroxytetradecanoyl-[acyl-carrier protein] + NADP+ <=> 3-Oxotetradecanoyl-[acp] + NADPH + H+ (R04566, EC 1.1.1.100). Catalysed by 3-oxoacyl-[acyl-carrier protein] reductase: fabG, lhe_0677.
23. (3R)-3-Hydroxytetradecanoyl-[acyl-carrier protein] <=> trans-Tetradec-2-enoyl-[acp]. (3R)-3-Hydroxytetradecanoyl-[acyl-carrier protein] <=> trans-Tetradec-2-enoyl-[acp] + H2O (R04568, EC 4.2.1.59). Catalysed by 3-hydroxyacyl-[acyl-carrier-protein] dehydratase: fabZ1, fabZ2.
24. trans-Tetradec-2-enoyl-[acp] <=> Tetradecanoyl-[acp]. Tetradecanoyl-[acp] + NAD+ <=> trans-Tetradec-2-enoyl-[acp] + NADH + H+ (R04966, EC 1.3.1.9). Catalysed by enoyl-[acyl-carrier protein] reductase I: lhe_0293. Alternatively: Tetradecanoyl-[acp] + NADP+ <=> trans-Tetradec-2-enoyl-[acp] + NADPH + H+ (R04967, EC 1.3.1.10). Catalysed by enoyl-[acyl-carrier protein] reductase I: lhe_0293.
25. Tetradecanoyl-[acp] + Malonyl-[acyl-carrier protein] => 3-Oxohexadecanoyl-[acp]. Tetradecanoyl-[acp] + Malonyl-[acyl-carrier protein] <=> 3-Oxohexadecanoyl-[acp] + CO2 + Acyl-carrier protein (R04968, EC 2.3.1.179). Catalysed by 3-oxoacyl-[acyl-carrier-protein] synthase II: fabF.
26. 3-Oxohexadecanoyl-[acp] <=> (3R)-3-Hydroxypalmitoyl-[acyl-carrier protein]. (3R)-3-Hydroxypalmitoyl-[acyl-carrier protein] + NADP+ <=> 3-Oxohexadecanoyl-[acp] + NADPH + H+ (R04543, EC 1.1.1.100). Catalysed by 3-oxoacyl-[acyl-carrier protein] reductase: fabG, lhe_0677.
27. (3R)-3-Hydroxypalmitoyl-[acyl-carrier protein] <=> trans-Hexadec-2-enoyl-[acp]. (3R)-3-Hydroxypalmitoyl-[acyl-carrier protein] <=> trans-Hexadec-2-enoyl-[acp] + H2O (R04544, EC 4.2.1.59). Catalysed by 3-hydroxyacyl-[acyl-carrier-protein] dehydratase: fabZ1, fabZ2.
28. trans-Hexadec-2-enoyl-[acp] <=> Hexadecanoyl-[acp]. Hexadecanoyl-[acp] + NAD+ <=> trans-Hexadec-2-enoyl-[acp] + NADH + H+ (R04969, EC 1.3.1.9). Catalysed by enoyl-[acyl-carrier protein] reductase I: lhe_0293. Alternatively: Hexadecanoyl-[acp] + NADP+ <=> trans-Hexadec-2-enoyl-[acp] + NADPH + H+ (R04970, EC 1.3.1.10). Catalysed by enoyl-[acyl-carrier protein] reductase I: lhe_0293.

Fatty acid biosynthesis, initiation (module M00082, complete in this genome):
1. Acetyl-CoA <=> Malonyl-CoA. ATP + Acetyl-CoA + HCO3- <=> ADP + Orthophosphate + Malonyl-CoA (R00742, EC 6.4.1.2). Catalysed by acetyl-CoA carboxylase, biotin carboxylase subunit: lhe_0290; acetyl-CoA carboxylase carboxyl transferase subunit alpha: lhe_0292; acetyl-CoA carboxylase carboxyl transferase subunit beta: lhe_0291; acetyl-CoA carboxylase biotin carboxyl carrier protein: lhe_0288.
2. Malonyl-CoA => Malonyl-[acyl-carrier protein]. Malonyl-CoA + Acyl-carrier protein <=> CoA + Malonyl-[acyl-carrier protein] (R01626, EC 2.3.1.39). Catalysed by [acyl-carrier-protein] S-malonyltransferase: fabD (lhe_0285).
3. From the substrate of step 1: Acetyl-CoA => Acetyl-[acyl-carrier protein]. Reaction R01624. No gene is listed for this step.
4. Acetyl-[acyl-carrier protein] + Malonyl-[acyl-carrier protein] => Acetoacetyl-[acp]. Reaction R04355 (fabF), as in step 1 of module M00083.
  Alternative to steps 3-4: Acetyl-CoA + Malonyl-[acyl-carrier protein] => Acetoacetyl-[acp]. Acetyl-CoA + Malonyl-[acyl-carrier protein] <=> Acetoacetyl-[acp] + CoA + CO2 (R10707, EC 2.3.1.180). Catalysed by 3-oxoacyl-[acyl-carrier-protein] synthase III: fabH (lhe_0283).

Further reactions:
  Acyl-[acyl-carrier protein] + Malonyl-[acyl-carrier protein] => 3-Oxoacyl-[acyl-carrier protein]. Acyl-[acyl-carrier protein] + Malonyl-[acyl-carrier protein] <=> 3-Oxoacyl-[acyl-carrier protein] + CO2 + Acyl-carrier protein (R02768, EC 2.3.1.179). Catalysed by 3-oxoacyl-[acyl-carrier-protein] synthase II: fabF.
  3-Oxoacyl-[acyl-carrier protein] <=> (3R)-3-Hydroxyacyl-[acyl-carrier protein]. (3R)-3-Hydroxyacyl-[acyl-carrier protein] + NADP+ <=> 3-Oxoacyl-[acyl-carrier protein] + NADPH + H+ (R02767, EC 1.1.1.100). Catalysed by 3-oxoacyl-[acyl-carrier protein] reductase: fabG, lhe_0677.
  (3R)-3-Hydroxyacyl-[acyl-carrier protein] <=> trans-2,3-Dehydroacyl-[acyl-carrier protein]. (3R)-3-Hydroxyacyl-[acyl-carrier protein] <=> trans-2,3-Dehydroacyl-[acyl-carrier protein] + H2O (R10208, EC 4.2.1.59). Catalysed by 3-hydroxyacyl-[acyl-carrier-protein] dehydratase: fabZ1, fabZ2.
  trans-2,3-Dehydroacyl-[acyl-carrier protein] <=> Acyl-[acyl-carrier protein]. Acyl-[acyl-carrier protein] + NAD+ <=> trans-2,3-Dehydroacyl-[acyl-carrier protein] + NADH + H+ (R01403, EC 1.3.1.9). Catalysed by enoyl-[acyl-carrier protein] reductase I: lhe_0293.
  trans-2,3-Dehydroacyl-[acyl-carrier protein] <=> Acyl-[acyl-carrier protein]. Acyl-[acyl-carrier protein] + NADP+ <=> trans-2,3-Dehydroacyl-[acyl-carrier protein] + NADPH + H+ (R01404, EC 1.3.1.10). Catalysed by enoyl-[acyl-carrier protein] reductase I: lhe_0293.
  Hexadecanoyl-[acp] + Malonyl-[acyl-carrier protein] => 3-Oxostearoyl-[acp]. Hexadecanoyl-[acp] + Malonyl-[acyl-carrier protein] <=> 3-Oxostearoyl-[acp] + Acyl-carrier protein + CO2 (R07762, EC 2.3.1.179). Catalysed by 3-oxoacyl-[acyl-carrier-protein] synthase II: fabF.
  3-Oxostearoyl-[acp] <=> (3R)-3-Hydroxyoctadecanoyl-[acyl-carrier protein]. 3-Oxostearoyl-[acp] + NADPH + H+ <=> (3R)-3-Hydroxyoctadecanoyl-[acyl-carrier protein] + NADP+ (R07763, EC 1.1.1.100). Catalysed by 3-oxoacyl-[acyl-carrier protein] reductase: fabG, lhe_0677.
  (3R)-3-Hydroxyoctadecanoyl-[acyl-carrier protein] <=> (2E)-Octadecenoyl-[acp]. (3R)-3-Hydroxyoctadecanoyl-[acyl-carrier protein] <=> (2E)-Octadecenoyl-[acp] + H2O (R07764, EC 2.3.1.-, 4.2.1.-). Catalysed by 3-hydroxyacyl-[acyl-carrier-protein] dehydratase: fabZ1, fabZ2.
  (2E)-Octadecenoyl-[acp] <=> Octadecanoyl-[acyl-carrier protein]. (2E)-Octadecenoyl-[acp] + NADH + H+ <=> Octadecanoyl-[acyl-carrier protein] + NAD+ (R07765, EC 1.3.1.9). Catalysed by enoyl-[acyl-carrier protein] reductase I: lhe_0293.

Modules complete in this genome:
  Fatty acid biosynthesis, initiation (M00082)
  Fatty acid biosynthesis, elongation (M00083)
